MapMan bin: Protein modification > glycosylation > N-linked glycosylation > DPMS dolichol-phosphate-mannose synthase complex > catalytic component DPMS1
Species: Trochodendron aralioides
Database: MapMan bin assignment (PLAZA 5.0)
Identifier: 18.1.1.2.1
Parent bin: Protein modification > glycosylation > N-linked glycosylation > DPMS dolichol-phosphate-mannose synthase complex

Genes assigned to this bin (1):
- TAR376G1187
